Organism: Motiliproteus coralliicola. Proteins placed by automatic annotation (unreviewed entries).

Sub-pathway: 3-deoxy-D-manno-octulosonate from D-ribulose 5-phosphate
Step 2 of 3: 3-deoxy-8-phosphooctulonate synthase (EC 2.5.1.55). Genes: kdsA (DV711_10390, A0A369WN75)
  D-arabinose 5-phosphate + phosphoenolpyruvate + H2O = 3-deoxy-alpha-D-manno-2-octulosonate-8-phosphate + phosphate [RHEA:14053]

Pathway: 3-deoxy-D-manno-octulosonate biosynthesis (carbohydrate biosynthesis) in Motiliproteus coralliicola.
